One subsystem of 1547448.3 (emmamglass/ProbioticsAndWomensHealth), a genome-scale metabolic model of Arachnia rubra: 19 reactions and 32 genes.
The model file names no subsystems; reactions are grouped by the subsystem or pathway that their identifiers have in BiGG, VMH, KEGG or MetaCyc, so a group may be only a fragment of its pathway.
The model names genes by KEGG entries, such as rdn:HMPREF0733_11304. These are probably homologs, not this organism's own genes.

reaction | equation | compartment | EC | gene rule | PMID
D-Glucitol:NAD+ 2-oxidoreductase | NAD + Sorbitol ⇌ D-Fructose + NADH + H+ | cytosol | 1.1.1.124, 1.1.1.138, 1.1.1.14 | rdn:HMPREF0733_11304 or fsl:EJO69_06575 or ppc:HMPREF9154_0654 | -
beta-D-Fructan fructohydrolase | Levan + H2O ⇌ D-Fructose | cytosol | 3.2.1.80 | ppc:HMPREF9154_2715 or marf:CJ739_2575 | -
ATP:D-fructose 6-phosphotransferase | ATP + D-Fructose ⇌ ADP + H+ + 6-O-phosphonato-beta-D-fructofuranose | cytosol | 2.7.1.1, 2.7.1.4 | ppc:HMPREF9154_1760 | -
Diphosphate:Beta-D-Fructose-6-Phosphate 1-Phosphotransferase | PPi + 6-O-phosphonato-beta-D-fructofuranose ⇌ Phosphate + H+ + 1,6-di-O-phosphonato-beta-D-fructofuranose | cytosol | 2.7.1.90 | ppc:HMPREF9154_0041 or ppc:HMPREF9154_1570 | -
D-mannose-6-phosphate aldose-ketose-isomerase | D-mannose-6-phosphate ⇌ 6-O-phosphonato-beta-D-fructofuranose | cytosol | 5.3.1.8 | ppc:HMPREF9154_0725 or tbi:Tbis_0758 or sino:SS05631_a42900 | -
D-Mannose 6-phosphate 1,6-phosphomutase | D-Mannose1-phosphate ⇌ D-mannose-6-phosphate | cytosol | 5.4.2.8 | ppc:HMPREF9154_0962 or ppc:HMPREF9154_1141 | -
Protein-N(pai)-phosphohistidine:sugar N(pai)-phosphotransferase | beta-D-Mannose + Protein N-pros-phosphohistidine ⇌ D-mannose-6-phosphate + Protein histidine | cytosol | 2.7.1.69 | lzh:D1B17_12095 | -
Protein-N(pai)-phosphohistidine:sugar N(pai)-phosphotransferase | Sorbitol + Protein N-pros-phosphohistidine ⇌ D-mannitol-1-phosphate + Protein histidine | cytosol | 2.7.1.69 | ppc:HMPREF9154_2327 or ppc:HMPREF9154_2329 or ppc:HMPREF9154_2328 | -
D-sorbitol-6-phosphate:NAD 2-oxidoreductase | D-mannitol-1-phosphate + NAD ⇌ D-fructose-6-phosphate + NADH + H+ | cytosol | 1.1.1.140 | ppc:HMPREF9154_0648 | -
rxn02313 | L-Sorbose 1P + NADPH + H+ ⇌ NADP + D-mannitol-1-phosphate | cytosol | 1.1.1.- | ppc:HMPREF9154_0649 | -
Protein-N(pai)-phosphohistidine:sugar N(pai)-phosphotransferase | D-Mannitol + Protein N-pros-phosphohistidine ⇌ 1-O-phosphonato-D-mannitol + Protein histidine | cytosol | 2.7.1.69 | dat:HRM2_08670 | -
L-Rhamnose ketol-isomerase | alpha-L-Rhamnose ⇌ L-Rhamnulose | cytosol | 5.3.1.14 | tes:BW730_11255 | -
ATP:L-rhamnulose 1-phosphotransferase | L-Rhamnulose + ATP ⇌ L-Rhamnulose 1-phosphate + ADP + H+ | cytosol | 2.7.1.5 | tfa:BW733_11770 or ppc:HMPREF9154_0925 | -
Mannose-1-Phosphate Guanylyltransferase | GTP + D-Mannose1-phosphate → PPi + GDP-mannose | cytosol | 2.7.7.13 | ppc:HMPREF9154_0955 or agw:QT03_C0001G0610 or ful:C4N20_04100 | -
D-Allose-6-Phosphate Aldose-Ketose-Isomerase | D-Allose 6-phosphate ⇌ Allulose 6-phosphate | cytosol | 5.3.1.- | ppc:HMPREF9154_2287 or ppc:HMPREF9154_1850 | -
L-fucose:NAD+ 1-oxidoreductase | L-Fucose + NAD ⇌ L-Fucono-1,5-lactone + NADH + H+ | cytosol | 1.1.1.122 | hadh:FRZ61_39140 | -
D-Fructose 1-phosphate D-glyceraldehyde-3-phosphate-lyase | D-fructose-1-phosphate ⇌ Glycerone-phosphate + D-Glyceraldehyde | cytosol | 4.1.2.13 | ppc:HMPREF9154_0919 | -
ATP:D-glyceraldehyde 3-phosphotransferase | D-Glyceraldehyde + ATP ⇌ ADP + H+ + Glyceraldehyde3-phosphate | cytosol | 2.7.1.28 | pak:HMPREF0675_3688 | -
L-Fucose Aldose-Ketose-Isomerase | L-Fucose ⇌ L-Fuculose | cytosol | 5.3.1.25, 5.3.1.3 | ppc:HMPREF9154_0923 | -

Genes: ppc:HMPREF9154_0648, pak:HMPREF0675_3688, rdn:HMPREF0733_11304, fsl:EJO69_06575, ppc:HMPREF9154_0654, ppc:HMPREF9154_2715, marf:CJ739_2575, ppc:HMPREF9154_0962, ppc:HMPREF9154_1141, tfa:BW733_11770, ppc:HMPREF9154_0925, tes:BW730_11255, ppc:HMPREF9154_0955, agw:QT03_C0001G0610, ful:C4N20_04100, ppc:HMPREF9154_2287, ppc:HMPREF9154_1850, ppc:HMPREF9154_2327, ppc:HMPREF9154_2329, ppc:HMPREF9154_2328, ppc:HMPREF9154_0041, ppc:HMPREF9154_1570, lzh:D1B17_12095, ppc:HMPREF9154_0725, tbi:Tbis_0758, sino:SS05631_a42900, hadh:FRZ61_39140, ppc:HMPREF9154_1760, ppc:HMPREF9154_0649, ppc:HMPREF9154_0919, dat:HRM2_08670, ppc:HMPREF9154_0923

Subsystem: Fructose and mannose metabolism